Mycolic acid biosynthesis in Rhodococcus erythropolis PR4

Class: Lipid metabolism. Proteins placed by automatic annotation (unreviewed entries).

Member: enoyl-[acyl-carrier-protein] reductase (NADH) (EC 1.3.1.9). Genes: fabI (RER_30750, C0ZZJ8)
  a 2,3-saturated acyl-[ACP] + NAD(+) = a (2E)-enoyl-[ACP] + NADH + H(+) [RHEA:10240]
  a 2,3-saturated acyl-CoA + NAD(+) = a (2E)-enoyl-CoA + NADH + H(+) [RHEA:18177]
Other members. Genes: fabF (RER_36740, C1A197)
